Organism: Nycticryphes semicollaris. Proteins placed by automatic annotation (unreviewed entries).

Sub-pathway: FMN from riboflavin (ATP route)
Step 1 of 1: riboflavin kinase (EC 2.7.1.26). Genes: Rfk_0 (NYCSEM_R02471, A0A7L1HBV6), Rfk_1 (NYCSEM_R08753, A0A7L1HRE7)
  riboflavin + ATP = FMN + ADP + H(+) [RHEA:14357]

Pathway: FMN biosynthesis (cofactor biosynthesis) in Nycticryphes semicollaris.
